Pathway: Sulfur metabolism - Methylotuvimicrobium buryatense
KEGG pathway mbur00920
Organism: Methylotuvimicrobium buryatense (Prokaryotes > Bacteria > other Gammaproteobacteria > Methylotuvimicrobium)
Projected from a reference pathway through KEGG orthologs, so not all of it need apply to this organism.
Class: Metabolism > Energy metabolism

## Assimilatory sulfate reduction, sulfate => H2S (module M00176, complete in this genome)
Step 1: Sulfate <=> Adenylyl sulfate. ATP + Sulfate <=> Diphosphate + Adenylyl sulfate (R00529, EC 2.7.7.4). Catalysed by sulfate adenylyltransferase subunit 1: cysN (EQU24_07805); sulfate adenylyltransferase subunit 2: cysD (EQU24_07815).
Step 2: Adenylyl sulfate => 3'-Phosphoadenylyl sulfate. ATP + Adenylyl sulfate <=> ADP + 3'-Phosphoadenylyl sulfate (R00509, EC 2.7.1.25). Catalysed by adenylylsulfate kinase: cysC (EQU24_14985).
Step 3: 3'-Phosphoadenylyl sulfate => Sulfite. Thioredoxin + 3'-Phosphoadenylyl sulfate <=> Thioredoxin disulfide + Sulfite + Adenosine 3',5'-bisphosphate (R02021, EC 1.8.4.8). Catalysed by phosphoadenosine phosphosulfate reductase: EQU24_07110.
Step 4: Sulfite <=> Hydrogen sulfide. Hydrogen sulfide + 3 NADP+ + 3 H2O <=> Sulfite + 3 NADPH + 3 H+ (R00858, EC 1.8.1.2). Catalysed by sulfite reductase (NADPH) flavoprotein alpha-component: EQU24_05505, EQU24_20730; sulfite reductase (NADPH) hemoprotein beta-component: EQU24_04240, cysI (EQU24_20735).

## Cysteine biosynthesis, serine => cysteine (module M00021, complete in this genome)
Step 1: L-Serine => O-Acetyl-L-serine. L-Serine + Acetyl-CoA <=> O-Acetyl-L-serine + CoA (R00586, EC 2.3.1.30). Catalysed by serine O-acetyltransferase: cysE (EQU24_14260), cysE (EQU24_17345).
Step 2: O-Acetyl-L-serine + Hydrogen sulfide => L-Cysteine. O-Acetyl-L-serine + Hydrogen sulfide <=> L-Cysteine + Acetate (R00897, EC 2.5.1.47). Catalysed by cysteine synthase: cysK (EQU24_09260).

## Further reactions
- Thiosulfate => Sulfate. Thiosulfate + 5 H2O + 8 Ferricytochrome c <=> 2 Sulfate + 8 Ferrocytochrome c + 10 H+ (R10151). Catalysed by L-cysteine S-thiosulfotransferase: soxA (EQU24_08745); L-cysteine S-thiosulfotransferase: soxX (EQU24_16680); S-sulfosulfanyl-L-cysteine sulfohydrolase: soxB (EQU24_17835); sulfane dehydrogenase subunit SoxC: soxC (EQU24_13360); sulfur-oxidizing protein SoxY: soxY (EQU24_08755), EQU24_11485; sulfur-oxidizing protein SoxZ: soxZ (EQU24_08750); S-disulfanyl-L-cysteine oxidoreductase SoxD: EQU24_13355.
- O-Succinyl-L-homoserine + Hydrogen sulfide => Succinate + L-Homocysteine. O-Succinyl-L-homoserine + Hydrogen sulfide <=> L-Homocysteine + Succinate (R01288, EC 2.5.1.-). Catalysed by O-succinylhomoserine sulfhydrylase: EQU24_13175.
- Hydrogen sulfide => Polysulfide. n Hydrogen sulfide + n Quinone <=> Polysulfide + n Hydroquinone (R10152, EC 1.8.5.4). Catalysed by sulfide:quinone oxidoreductase: EQU24_10725, EQU24_18740.
- Methanethiol => Hydrogen sulfide. Methanethiol + Oxygen + H2O <=> Hydrogen sulfide + Formaldehyde + Hydrogen peroxide (R01851, EC 1.8.3.4). Catalysed by methanethiol oxidase: EQU24_00680.
- Thiosulfate => Sulfite. Thiosulfate + Cyanide ion <=> Sulfite + Thiocyanate (R01931, EC 2.8.1.1). Catalysed by thiosulfate/3-mercaptopyruvate sulfurtransferase: EQU24_07265; thiosulfate sulfurtransferase: EQU24_17300.
- L-Homoserine => O-Succinyl-L-homoserine. Succinyl-CoA + L-Homoserine <=> CoA + O-Succinyl-L-homoserine (R01777, EC 2.3.1.46). Catalysed by homoserine O-succinyltransferase/O-acetyltransferase: EQU24_17945.

## Other genes on the map
- EQU24_01660: sulfate ABC transporter substrate-binding protein [K23163]
- cysT (EQU24_01655): sulfate ABC transporter permease subunit CysT [K02046]
- cysW (EQU24_01650): sulfate ABC transporter permease subunit CysW [K02047]
- cysA (EQU24_01645): sulfate ABC transporter ATP-binding protein [K02045; EC 7.3.2.3]

## Modules complete in this genome
- Cysteine biosynthesis, serine => cysteine (M00021)
- Assimilatory sulfate reduction, sulfate => H2S (M00176)
- Sulfur oxidation, SOX system, thiosulfate => sulfate (M00595)
